Terpenoid backbone biosynthesis - Aliarcobacter cryaerophilus
KEGG pathway acre00900
Organism: Aliarcobacter cryaerophilus (Prokaryotes > Bacteria > Campylobacterota > Aliarcobacter)
Genes are placed on KEGG's reference pathway by orthology. The organism may not use every step.
Class: Metabolism > Metabolism of terpenoids and polyketides

Terpenoids, also known as isoprenoids, are a large class of natural products consisting of isoprene (C5) units. There are two biosynthetic pathways, the mevalonate pathway and the non-mevalonate pathway or the MEP/DOXP pathway, for the terpenoid building blocks: isopentenyl diphosphate (IPP) and dimethylallyl diphosphate (DMAPP). The action of prenyltransferases then generates higher-order building blocks: geranyl diphosphate (GPP), farsenyl diphosphate (FPP), and geranylgeranyl diphosphate (GGPP), which are the precursors of monoterpenoids (C10), sesquiterpenoids (C15), and diterpenoids (C20), respectively. Condensation of these building blocks gives rise to the precursors of sterols (C30) and carotenoids (C40). The MEP/DOXP pathway is absent in higher animals and fungi, but in green plants the MEP/DOXP and mevalonate pathways co-exist in separate cellular compartments. The MEP/DOXP pathway, operating in the plastids, is responsible for the formation of essential oil monoterpenes and linalyl acetate, some sesquiterpenes, diterpenes, and carotenoids and phytol. The mevalonate pathway, operating in the cytosol, gives rise to triterpenes, sterols, and most sesquiterpenes.

C5 isoprenoid biosynthesis, non-mevalonate pathway (module M00096, partly present):
(1) D-Glyceraldehyde 3-phosphate + Pyruvate <=> 1-Deoxy-D-xylulose 5-phosphate. Pyruvate + D-Glyceraldehyde 3-phosphate <=> 1-Deoxy-D-xylulose 5-phosphate + CO2 (R05636, EC 2.2.1.7). Catalysed by 1-deoxy-D-xylulose-5-phosphate synthase: dxs (ACRYA_1745).
(2) 1-Deoxy-D-xylulose 5-phosphate => 2-C-Methyl-D-erythritol 4-phosphate. 2-C-Methyl-D-erythritol 4-phosphate + NADP+ <=> 1-Deoxy-D-xylulose 5-phosphate + NADPH + H+ (R05688, EC 1.1.1.267). Catalysed by 1-deoxy-D-xylulose-5-phosphate reductoisomerase: dxr (ACRYA_1818).
(3) 2-C-Methyl-D-erythritol 4-phosphate => 4-(Cytidine 5'-diphospho)-2-C-methyl-D-erythritol. 2-C-Methyl-D-erythritol 4-phosphate + CTP <=> 4-(Cytidine 5'-diphospho)-2-C-methyl-D-erythritol + Diphosphate (R05633, EC 2.7.7.60). Catalysed by 2-C-methyl-D-erythritol 4-phosphate cytidylyltransferase / 2-C-methyl-D-erythritol 2,4-cyclodiphosphate synthase: ispDF (ACRYA_1900).
(4) 4-(Cytidine 5'-diphospho)-2-C-methyl-D-erythritol => 2-Phospho-4-(cytidine 5'-diphospho)-2-C-methyl-D-erythritol. 4-(Cytidine 5'-diphospho)-2-C-methyl-D-erythritol + ATP <=> 2-Phospho-4-(cytidine 5'-diphospho)-2-C-methyl-D-erythritol + ADP (R05634, EC 2.7.1.148). Catalysed by 4-diphosphocytidyl-2-C-methyl-D-erythritol kinase: ispE (ACRYA_1696).
(5) 2-Phospho-4-(cytidine 5'-diphospho)-2-C-methyl-D-erythritol => 2-C-Methyl-D-erythritol 2,4-cyclodiphosphate. 2-Phospho-4-(cytidine 5'-diphospho)-2-C-methyl-D-erythritol <=> 2-C-Methyl-D-erythritol 2,4-cyclodiphosphate + CMP (R05637, EC 4.6.1.12). Catalysed by 2-C-methyl-D-erythritol 4-phosphate cytidylyltransferase / 2-C-methyl-D-erythritol 2,4-cyclodiphosphate synthase: ispDF.
(6) 2-C-Methyl-D-erythritol 2,4-cyclodiphosphate => 1-Hydroxy-2-methyl-2-butenyl 4-diphosphate. 2-C-Methyl-D-erythritol 2,4-cyclodiphosphate + 2 Reduced ferredoxin <=> 1-Hydroxy-2-methyl-2-butenyl 4-diphosphate + H2O + 2 Oxidized ferredoxin (R08689, EC 1.17.7.1). Catalysed by (E)-4-hydroxy-3-methylbut-2-enyl-diphosphate synthase: ispG (ACRYA_1275). Alternatively: 1-Hydroxy-2-methyl-2-butenyl 4-diphosphate + H2O + Oxidized flavodoxin <=> 2-C-Methyl-D-erythritol 2,4-cyclodiphosphate + Reduced flavodoxin (R10859, EC 1.17.7.3). Catalysed by (E)-4-hydroxy-3-methylbut-2-enyl-diphosphate synthase: ispG.
(7) 1-Hydroxy-2-methyl-2-butenyl 4-diphosphate => Isopentenyl diphosphate. 1-Hydroxy-2-methyl-2-butenyl 4-diphosphate + 2 Reduced ferredoxin + 2 H+ <=> Isopentenyl diphosphate + 2 Oxidized ferredoxin + H2O (R05884, EC 1.17.7.4). Catalysed by 4-hydroxy-3-methylbut-2-en-1-yl diphosphate reductase: ispH (ACRYA_0225).
(8) Isopentenyl diphosphate <=> Dimethylallyl diphosphate. Reaction R01123. No gene is listed for this step.

C10-C20 isoprenoid biosynthesis, bacteria (module M00364, partly present):
(1) Dimethylallyl diphosphate + Isopentenyl diphosphate => Geranyl diphosphate. Dimethylallyl diphosphate + Isopentenyl diphosphate <=> Diphosphate + Geranyl diphosphate (R01658, EC 2.5.1.1). Catalysed by geranylgeranyl diphosphate synthase, type II: ispA (ACRYA_1322).
(2) Geranyl diphosphate + Isopentenyl diphosphate => trans,trans-Farnesyl diphosphate. Geranyl diphosphate + Isopentenyl diphosphate <=> Diphosphate + trans,trans-Farnesyl diphosphate (R02003, EC 2.5.1.10). Catalysed by geranylgeranyl diphosphate synthase, type II: ispA.
(3) trans,trans-Farnesyl diphosphate + Isopentenyl diphosphate => Geranylgeranyl diphosphate. trans,trans-Farnesyl diphosphate + Isopentenyl diphosphate <=> Diphosphate + Geranylgeranyl diphosphate (R02061, EC 2.5.1.29). Catalysed by geranylgeranyl diphosphate synthase, type II: ispA.

Further reactions:
- trans-Anhydromevalonate 5-phosphate => Isopentenyl phosphate. trans-Anhydromevalonate 5-phosphate <=> Isopentenyl phosphate + CO2 (R12895, EC 4.1.1.126). Catalysed by flavin prenyltransferase: ubiX (ACRYA_0698).
- 1-Hydroxy-2-methyl-2-butenyl 4-diphosphate => Dimethylallyl diphosphate. Dimethylallyl diphosphate + 2 Oxidized ferredoxin + H2O <=> 1-Hydroxy-2-methyl-2-butenyl 4-diphosphate + 2 Reduced ferredoxin + 2 H+ (R08210, EC 1.17.7.4). Catalysed by 4-hydroxy-3-methylbut-2-en-1-yl diphosphate reductase: ispH.
- trans,trans-Farnesyl diphosphate => di-trans,poly-cis-Undecaprenyl diphosphate. trans,trans-Farnesyl diphosphate + 8 Isopentenyl diphosphate <=> di-trans,poly-cis-Undecaprenyl diphosphate + 8 Diphosphate (R06447, EC 2.5.1.31). Catalysed by undecaprenyl diphosphate synthase: ispU (ACRYA_0165).
- trans,trans-Farnesyl diphosphate => all-trans-Octaprenyl diphosphate. trans,trans-Farnesyl diphosphate + 5 Isopentenyl diphosphate <=> all-trans-Octaprenyl diphosphate + 5 Diphosphate (R09248, EC 2.5.1.90). Catalysed by octaprenyl-diphosphate synthase: ispB (ACRYA_0391).

Compounds on the reference map, across all species:
Pyruvate; Acetyl-CoA; D-Glyceraldehyde 3-phosphate; Isopentenyl diphosphate; Dimethylallyl diphosphate; Acetoacetyl-CoA; Geranyl diphosphate; Geranylgeranyl diphosphate; (S)-3-Hydroxy-3-methylglutaryl-CoA; (R)-Mevalonate; trans,trans-Farnesyl diphosphate; (R)-5-Phosphomevalonate; (2E,6E)-Farnesol; (R)-5-Diphosphomevalonate; all-trans-Hexaprenyl diphosphate; cis-1,4-Polyisoprene; 2-trans,6-trans-Farnesal; all-trans-Nonaprenyl diphosphate; all-trans-Octaprenyl diphosphate; all-trans-Heptaprenyl diphosphate; Protein C-terminal S-farnesyl-L-cysteine; di-trans,poly-cis-Undecaprenyl diphosphate; Protein C-terminal S-farnesyl-L-cysteine methyl ester; Phytyl diphosphate; ditrans,polycis-Polyprenyl diphosphate; Polyprenol; 2-C-Methyl-D-erythritol 4-phosphate; 4-(Cytidine 5'-diphospho)-2-C-methyl-D-erythritol; 2-Phospho-4-(cytidine 5'-diphospho)-2-C-methyl-D-erythritol; 1-Deoxy-D-xylulose 5-phosphate; 2-C-Methyl-D-erythritol 2,4-cyclodiphosphate; 1-Hydroxy-2-methyl-2-butenyl 4-diphosphate; Isoprene; 2-cis,6-trans-Farnesyl diphosphate; all-trans-Decaprenyl diphosphate; trans,octacis-Decaprenyl diphosphate; Farnesylcysteine; 2-cis,6-cis-Farnesyl diphosphate; tritrans,heptacis-Undecaprenyl diphosphate; trans,polycis-Polyprenyl diphosphate; S-Farnesyl protein; trans,trans-Farnesyl phosphate; Isopentenyl phosphate; (R)-Mevalonate 3-phosphate; (R)-Mevalonate 3,5-bisphosphate; trans-Anhydromevalonate 5-phosphate

Related pathways:
- Glycolysis / Gluconeogenesis; Ubiquinone and other terpenoid-quinone biosynthesis; Cysteine and methionine metabolism
